Organism: Pseudothauera lacus. Proteins placed by automatic annotation (unreviewed entries).

Sub-pathway: thiamine phosphate from 4-amino-2-methyl-5-diphosphomethylpyrimidine and 4-methyl-5-(2-phosphoethyl)-thiazole
Step 1 of 1: thiamine phosphate synthase (EC 2.5.1.3). Genes: thiE (C8261_07520, A0A2T4IFV3)
  2-[(2R,5Z)-2-carboxy-4-methylthiazol-5(2H)-ylidene]ethyl phosphate + 4-amino-2-methyl-5-(diphosphooxymethyl)pyrimidine + 2 H(+) = thiamine phosphate + CO2 + diphosphate [RHEA:47844]
  4-methyl-5-(2-phosphooxyethyl)-thiazole + 4-amino-2-methyl-5-(diphosphooxymethyl)pyrimidine + H(+) = thiamine phosphate + diphosphate [RHEA:22328]
  2-(2-carboxy-4-methylthiazol-5-yl)ethyl phosphate + 4-amino-2-methyl-5-(diphosphooxymethyl)pyrimidine + 2 H(+) = thiamine phosphate + CO2 + diphosphate [RHEA:47848]

Sub-pathway: thiamine diphosphate from thiamine phosphate
Step 1 of 1: thiamine-phosphate kinase (EC 2.7.4.16). Genes: thiL (C8261_11835, A0A2T4IDW7)
  thiamine phosphate + ATP = thiamine diphosphate + ADP [RHEA:15913]

Not placed at a step:
Member: phosphomethylpyrimidine synthase (EC 4.1.99.17). Genes: thiC (C8261_15995, A0A2T4IBH9)
  5-amino-1-(5-phospho-beta-D-ribosyl)imidazole + S-adenosyl-L-methionine = 4-amino-2-methyl-5-(phosphooxymethyl)pyrimidine + CO + 5'-deoxyadenosine + formate + L-methionine + 3 H(+) [RHEA:24840]
Member: thiazole synthase (EC 2.8.1.10). Genes: thiG (C8261_15890, A0A2T4IBP1)
  [ThiS sulfur-carrier protein]-C-terminal-Gly-aminoethanethioate + 2-iminoacetate + 1-deoxy-D-xylulose 5-phosphate = [ThiS sulfur-carrier protein]-C-terminal Gly-Gly + 2-[(2R,5Z)-2-carboxy-4-methylthiazol-5(2H)-ylidene]ethyl phosphate + 2 H2O + H(+) [RHEA:26297]
Other members. Genes: thiD (C8261_15990, A0A2T4IBH8), C8261_07515 (A0A2T4IGF6)

Pathway: thiamine diphosphate biosynthesis (cofactor biosynthesis) in Pseudothauera lacus.
